# Peroxisome - Thermaerobacter sp. FW80
KEGG pathway thef04146
Organism: Thermaerobacter sp. FW80 (Prokaryotes > Bacteria > Clostridia > Thermaerobacter)
Genes are placed on KEGG's reference pathway by orthology. The organism may not use every step.
Class: Cellular Processes > Transport and catabolism

[Genes]
  E1B22_05635: CoA transferase [K01796; EC 5.1.99.4]
  E1B22_06035: long-chain fatty acid--CoA ligase [K01897; EC 6.2.1.3]
  E1B22_10310: long-chain fatty acid--CoA ligase [K01897; EC 6.2.1.3]
  E1B22_11190: long-chain fatty acid--CoA ligase [K01897; EC 6.2.1.3]
  E1B22_11575: FAD-binding oxidoreductase [K00803; EC 2.5.1.26]
  E1B22_11935: NADP-dependent isocitrate dehydrogenase [K00031; EC 1.1.1.42]
  E1B22_08910: hydroxymethylglutaryl-CoA lyase [K01640; EC 4.1.3.4]
  E1B22_04460: superoxide dismutase [K04564; EC 1.15.1.1]
